EMBL GEMs Aliiroseovarius crassostreae CV919 312: Anaplerotic Reactions
Organism: Aliiroseovarius crassostreae CV919 312
5 reactions and 7 genes.
The model file names no subsystems; reactions are grouped by the subsystem or pathway that their identifiers have in BiGG, VMH, KEGG or MetaCyc, so a group may be only a fragment of its pathway.

- Acetyl-CoA + Glyoxylate + H2O => CoA + H+ + L-Malate in the cytosol. Malate synthase (EC 2.3.3.9), encoded by WP_055192597.1.
- L-Malate + NADP+ => CO2 + NADPH + Pyruvate in the cytosol. Malic enzyme (NADP) (EC 1.1.1.40), encoded by WP_055189078.1 or WP_055192913.1.
- H2O + Diphosphate => H+ + 2 Phosphate in the cytosol. Inorganic diphosphatase (EC 3.6.1.1), encoded by WP_055188464.1 or WP_055188705.1 or WP_055192666.1.
- H2O + Inorganic triphosphate => H+ + Phosphate + Diphosphate in the cytosol. Inorganic triphosphatase (EC 3.6.1.25), encoded by WP_055188705.1 or WP_055192666.1.
- ATP + Oxaloacetate => ADP + CO2 + Phosphoenolpyruvate in the cytosol. Phosphoenolpyruvate carboxykinase (EC 4.1.1.49), encoded by WP_055187819.1.

Genes: WP_055192597.1, WP_055189078.1, WP_055192913.1, WP_055188464.1, WP_055188705.1, WP_055192666.1, WP_055187819.1